# Protein modification > glycosylation > N-linked glycosylation > dolichol-phosphate-linked oligosaccharide precursor assembly > alpha-1,3-glucosyltransferase (ALG8)

Organism: Tripterygium wilfordii
Source: MapMan bin assignment (PLAZA 5.0)

Genes assigned to this bin (1):
- TWI59G0612

Identifier: 18.1.1.4.10
Parent bin: Protein modification > glycosylation > N-linked glycosylation > dolichol-phosphate-linked oligosaccharide precursor assembly
